A KEGG organism pathway
Organism: Thauera humireducens Piv1 (Prokaryotes > Bacteria > Betaproteobacteria > Thauera)
Genes are placed on KEGG's reference pathway by orthology. The organism may not use every step.

## Reactions
* Benzoyl phosphate => Benzoate. Benzoyl phosphate + H2O <=> Benzoate + Orthophosphate (R01421, EC 3.6.1.7). Catalysed by acylphosphatase: acyP (C4PIVTH_2232).
* 3,4-Dihydroxybenzoate => 4-Carboxy-2-hydroxymuconate semialdehyde. 3,4-Dihydroxybenzoate + Oxygen <=> 4-Carboxy-2-hydroxymuconate semialdehyde (R01632, EC 1.13.11.8). Catalysed by protocatechuate 4,5-dioxygenase, alpha chain: C4PIVTH_0865, C4PIVTH_0881; protocatechuate 4,5-dioxygenase, beta chain: ligB (C4PIVTH_0864), ligB (C4PIVTH_0880).
* Phenol => Catechol. Phenol + Oxygen + NADPH + H+ <=> Catechol + NADP+ + H2O (R00815, EC 1.14.13.7). Catalysed by phenol 2-monooxygenase (NADPH): mobA (C4PIVTH_4141).
* Phenol => 4-Hydroxybenzoate. 4-Hydroxybenzoate <=> Phenol + CO2 (R01238, EC 4.1.1.61). Catalysed by flavin prenyltransferase: ubiX (C4PIVTH_1502).
* Crotonoyl-CoA => (S)-3-Hydroxybutanoyl-CoA. (S)-3-Hydroxybutanoyl-CoA <=> Crotonoyl-CoA + H2O (R03026, EC 4.2.1.17). Catalysed by enoyl-CoA hydratase: paaF (C4PIVTH_0623), paaF (C4PIVTH_4332).
* Benzamide => Benzoate. Benzamide + H2O <=> Benzoate + Ammonia (R05590, EC 3.5.1.4). Catalysed by amidase: amiE (C4PIVTH_0995), C4PIVTH_4222.
* 3-O-Methylgallate => 2-Pyrone-4,6-dicarboxylate. 3-O-Methylgallate + Oxygen <=> 2-Pyrone-4,6-dicarboxylate + Methanol (R04280, EC 1.13.11.8). Catalysed by protocatechuate 4,5-dioxygenase, alpha chain: C4PIVTH_0865, C4PIVTH_0881; protocatechuate 4,5-dioxygenase, beta chain: ligB.
* 2-Pyrone-4,6-dicarboxylate => (1E)-4-Oxobut-1-ene-1,2,4-tricarboxylate. 2-Pyrone-4,6-dicarboxylate + H2O <=> (1E)-4-Oxobut-1-ene-1,2,4-tricarboxylate (R04277, EC 3.1.1.57). Catalysed by 2-pyrone-4,6-dicarboxylate lactonase: pmdD (C4PIVTH_0882).
* Gallate => (1E)-4-Oxobut-1-ene-1,2,4-tricarboxylate. Gallate + Oxygen <=> (1E)-4-Oxobut-1-ene-1,2,4-tricarboxylate (R09565, EC 1.13.11.57, 1.13.11.8). Catalysed by gallate dioxygenase: C4PIVTH_1488; protocatechuate 4,5-dioxygenase, alpha chain: C4PIVTH_0865, C4PIVTH_0881; protocatechuate 4,5-dioxygenase, beta chain: ligB.
* 3-O-Methylgallate => 4-Carboxy-2-hydroxy-6-methoxy-6-oxohexa-2,4-dienoate. 3-O-Methylgallate + Oxygen <=> 4-Carboxy-2-hydroxy-6-methoxy-6-oxohexa-2,4-dienoate (R09272, EC 1.13.11.8). Catalysed by protocatechuate 4,5-dioxygenase, alpha chain: C4PIVTH_0865, C4PIVTH_0881; protocatechuate 4,5-dioxygenase, beta chain: ligB.
* Links 4-Nitrobenzoate and 4-Hydroxylaminobenzoate. 4-Nitrobenzoate + 2 NADPH + 2 H+ <=> 4-Hydroxylaminobenzoate + 2 NADP+ + H2O (R13557, EC 1.7.1.-). Catalysed by 4-nitrobenzoate reductase: nbzA (C4PIVTH_3622).
* 2-Hydroxy-2-hydropyrone-4,6-dicarboxylate + NAD+ <=> 2-Pyrone-4,6-dicarboxylate + NADH + H+ (R04278, EC 1.1.1.312). Catalysed by 2-hydroxy-4-carboxymuconate semialdehyde hemiacetal dehydrogenase: ligC (C4PIVTH_0879).
* 2-Hydroxy-2-hydropyrone-4,6-dicarboxylate + NADP+ <=> 2-Pyrone-4,6-dicarboxylate + NADPH + H+ (R04279, EC 1.1.1.312). Catalysed by 2-hydroxy-4-carboxymuconate semialdehyde hemiacetal dehydrogenase: ligC.

This pathway is Aminobenzoate degradation - Thauera humireducens Piv1.
KEGG pathway thau00627
Class: Metabolism > Xenobiotics biodegradation and metabolism
